86105.3 (emmamglass/ProbioticsAndWomensHealth): Tyrosine metabolism
Organism: Candidatus Jidaibacter acanthamoebae
6 reactions and 3 genes.
The model file names no subsystems; reactions are grouped by the subsystem or pathway that their identifiers have in BiGG, VMH, KEGG or MetaCyc, so a group may be only a fragment of its pathway.
Identifiers like mtv:RVBD_0781 are KEGG genes, often of other species, which seem to stand in for this genome's matching genes.

1. 3,4-Dihydroxy-L-Phenylalanine:Oxygen 4,5-Oxidoreductase (Recyclizing), EC 1.13.11.-, 1.13.11.29
   L-Dopa + O2 -> 4-(L-Alanin-3-yl)-2-hydroxy-cis,cis-muconate 6-semialdehyde + H+  (cytosol)
   Genes: mtv:RVBD_0781

2. 3,4-Dihydroxyphenylglycolaldehyde Reductase, EC 1.1.1.1
   3,4-Dihydroxymandelaldehyde + NADH + H+ <-> 3,4-Dihydroxyphenylethyleneglycol + NAD  (cytosol)
   Genes: bcf:bcf_17305 or lil:LA_0325

3. 4-Hydroxyphenylpyruvate:oxygen oxidoreductase (decarboxylating), EC 1.2.3.13
   2 p-hydroxyphenylpyruvate + O2 -> 2 4-Hydroxyphenylacetate + 2 CO2  (cytosol)

4. Homogentisate:oxygen 1,2-oxidoreductase (decyclizing), EC 1.13.11.5
   O2 + Homogentisate -> 4-Maleylacetoacetate + H+  (cytosol)

5. 4-Maleylacetoacetate cis-trans-isomerase, EC 5.2.1.2
   4-Maleylacetoacetate <-> Fumarylacetoacetate  (cytosol)

6. 4-Fumarylacetoacetate Fumarylhydrolase, EC 3.7.1.2
   Fumarylacetoacetate + H2O -> H+ + Fumarate + Acetoacetate  (cytosol)

Genes: mtv:RVBD_0781, bcf:bcf_17305, lil:LA_0325